IMP biosynthesis via de novo pathway in Mycolicibacterium frederiksbergense

Class: Purine metabolism. Proteins placed by automatic annotation (unreviewed entries).

Sub-pathway: IMP from 5-formamido-1-(5-phospho-D-ribosyl)imidazole-4-carboxamide
Step 1 of 1: IMP cyclohydrolase (EC 3.5.4.10); phosphoribosylaminoimidazolecarboxamide formyltransferase (EC 2.1.2.3). Genes: purH (EXE63_21125, A0A6H0S689)
  IMP + H2O = 5-formamido-1-(5-phospho-D-ribosyl)imidazole-4-carboxamide [RHEA:18445]
  (6R)-10-formyltetrahydrofolate + 5-amino-1-(5-phospho-beta-D-ribosyl)imidazole-4-carboxamide = 5-formamido-1-(5-phospho-D-ribosyl)imidazole-4-carboxamide + (6S)-5,6,7,8-tetrahydrofolate [RHEA:22192]

Sub-pathway: N(1)-(5-phospho-D-ribosyl)glycinamide from 5-phospho-alpha-D-ribose 1-diphosphate
Step 1 of 2: amidophosphoribosyltransferase (EC 2.4.2.14). Genes: purF (EXE63_19660, A0A6H0SA07)
  5-phospho-beta-D-ribosylamine + L-glutamate + diphosphate = 5-phospho-alpha-D-ribose 1-diphosphate + L-glutamine + H2O [RHEA:14905]
Step 2 of 2: phosphoribosylamine--glycine ligase (EC 6.3.4.13). Genes: purD (EXE63_19505, A0A6H0S656)
  5-phospho-beta-D-ribosylamine + glycine + ATP = N(1)-(5-phospho-beta-D-ribosyl)glycinamide + ADP + phosphate + H(+) [RHEA:17453]

Sub-pathway: N(2)-formyl-N(1)-(5-phospho-D-ribosyl)glycinamide from N(1)-(5-phospho-D-ribosyl)glycinamide (10-formyl THF route)
Step 1 of 1: phosphoribosylglycinamide formyltransferase 1 (EC 2.1.2.2). Genes: purN (EXE63_21120, A0A6H0S934)
  N(1)-(5-phospho-beta-D-ribosyl)glycinamide + (6R)-10-formyltetrahydrofolate = N(2)-formyl-N(1)-(5-phospho-beta-D-ribosyl)glycinamide + (6S)-5,6,7,8-tetrahydrofolate + H(+) [RHEA:15053]

Sub-pathway: N(2)-formyl-N(1)-(5-phospho-D-ribosyl)glycinamide from N(1)-(5-phospho-D-ribosyl)glycinamide (formate route)
Step 1 of 1: phosphoribosylglycinamide formyltransferase 2 (EC 6.3.1.21). Genes: purT (EXE63_22225, A0A6H0S6R8)
  N(1)-(5-phospho-beta-D-ribosyl)glycinamide + formate + ATP = N(2)-formyl-N(1)-(5-phospho-beta-D-ribosyl)glycinamide + ADP + phosphate + H(+) [RHEA:24829]

Sub-pathway: 5-amino-1-(5-phospho-D-ribosyl)imidazole from N(2)-formyl-N(1)-(5-phospho-D-ribosyl)glycinamide
Step 1 of 2: phosphoribosylformylglycinamidine synthase (EC 6.3.5.3). Genes: purS (EXE63_19590, A0A6H0S6G0), purL (EXE63_19630, A0A6H0S8B4)
  N(2)-formyl-N(1)-(5-phospho-beta-D-ribosyl)glycinamide + L-glutamine + ATP + H2O = 2-formamido-N(1)-(5-O-phospho-beta-D-ribosyl)acetamidine + L-glutamate + ADP + phosphate + H(+) [RHEA:17129]
Step 2 of 2: phosphoribosylformylglycinamidine cyclo-ligase (EC 6.3.3.1). Genes: purM (EXE63_19675, A0A6H0SHD9)
  2-formamido-N(1)-(5-O-phospho-beta-D-ribosyl)acetamidine + ATP = 5-amino-1-(5-phospho-beta-D-ribosyl)imidazole + ADP + phosphate + H(+) [RHEA:23032]

Sub-pathway: 5-amino-1-(5-phospho-D-ribosyl)imidazole-4-carboxylate from 5-amino-1-(5-phospho-D-ribosyl)imidazole (N5-CAIR route)
Step 1 of 2: 5-(carboxyamino)imidazole ribonucleotide synthase (EC 6.3.4.18). Genes: purK (EXE63_07650, A0A6H0SCZ5)
  5-amino-1-(5-phospho-beta-D-ribosyl)imidazole + hydrogencarbonate + ATP = 5-carboxyamino-1-(5-phospho-D-ribosyl)imidazole + ADP + phosphate + 2 H(+) [RHEA:19317]
Step 2 of 2: 5-(carboxyamino)imidazole ribonucleotide mutase (EC 5.4.99.18). Genes: purE (EXE63_07645, A0A6H0S081)
  5-carboxyamino-1-(5-phospho-D-ribosyl)imidazole + H(+) = 5-amino-1-(5-phospho-D-ribosyl)imidazole-4-carboxylate [RHEA:13193]

Sub-pathway: 5-amino-1-(5-phospho-D-ribosyl)imidazole-4-carboxamide from 5-amino-1-(5-phospho-D-ribosyl)imidazole-4-carboxylate
Step 1 of 2: phosphoribosylaminoimidazolesuccinocarboxamide synthase (EC 6.3.2.6). Genes: purC (EXE63_19550, A0A6H0S6P6)
  5-amino-1-(5-phospho-D-ribosyl)imidazole-4-carboxylate + L-aspartate + ATP = (2S)-2-[5-amino-1-(5-phospho-beta-D-ribosyl)imidazole-4-carboxamido]succinate + ADP + phosphate + 2 H(+) [RHEA:22628]
Step 2 of 2: adenylosuccinate lyase (EC 4.3.2.2). Genes: EXE63_19525 (A0A6H0S5F7)
  N(6)-(1,2-dicarboxyethyl)-AMP = fumarate + AMP [RHEA:16853]
  (2S)-2-[5-amino-1-(5-phospho-beta-D-ribosyl)imidazole-4-carboxamido]succinate = 5-amino-1-(5-phospho-beta-D-ribosyl)imidazole-4-carboxamide + fumarate [RHEA:23920]

Sub-pathway: formate from 10-formyl-5,6,7,8-tetrahydrofolate
Step 1 of 1: formyltetrahydrofolate deformylase (EC 3.5.1.10). Genes: purU (EXE63_29570, A0A6H0SAL6)
  (6R)-10-formyltetrahydrofolate + H2O = (6S)-5,6,7,8-tetrahydrofolate + formate + H(+) [RHEA:19833]
